L-arginine biosynthesis IV (archaebacteria) in Pylaiella littoralis
Subsystem of phaeogem Pylaiella littoralis, a genome-scale metabolic model of Pylaiella littoralis. It holds 4 reactions and 9 genes.

reaction | equation | compartment | EC | gene rule | PMID
Carbon-dioxide:L-glutamine amido-ligase (ADP-forming, | 2 ATP + L-glutamine + hydrogencarbonate + H2O -> L-glutamate + carbamoyl phosphate + 2 ADP + phosphate + 2 H+ | cytosol | - | (P_littoralis_Contig53_81_6) or (P_littoralis_Contig65_56_76) or (P_littoralis_Contig305_57_1) or (P_littoralis_Contig19_180_4) or (P_littoralis_Contig47_71_2) | -
Carbamoyl-phosphate:L-ornithine carbamoyltransferase | L-ornithine + carbamoyl phosphate <-> H+ + L-citrulline + phosphate | cytosol | - | (P_littoralis_Contig526_18_2) or (P_littoralis_Contig863_28_3) | -
L-Citrulline:L-aspartate ligase (AMP-forming) | L-aspartate + L-citrulline + ATP -> H+ + L-arginino-succinate + diphosphate + AMP | cytosol | - | P_littoralis_Contig344_27_2 | -
N-(L-Argininosuccinate) arginie-lyase | L-arginino-succinate <-> L-arginine + fumarate | cytosol | - | P_littoralis_Contig91_44_2 | -